A KEGG organism pathway
Organism: Sodalis ligni (Prokaryotes > Bacteria > Enterobacteria > Sodalis)
Projected from a reference pathway through KEGG orthologs, so not all of it need apply to this organism.

[Genes]
GTU79_04330: 5-formyltetrahydrofolate cyclo-ligase [K01934; EC 6.3.3.2]
folA (GTU79_23350): type 3 dihydrofolate reductase [K00287; EC 1.5.1.3]
thyA (GTU79_04925): thymidylate synthase [K00560; EC 2.1.1.45]
metH (GTU79_27995): methionine synthase [K00548; EC 2.1.1.13]

Name of this pathway: Folate transport and metabolism - Sodalis ligni
KEGG pathway slig04981
Class: Organismal Systems > Digestive system
